Vesicle trafficking > endocytic trafficking > ubiquitylated cargo adaptation > ubiquitin adaptor protein (TOL)
Setaria viridis, MapMan bin assignment (PLAZA 5.0)

Identifier: 22.4.3.1
Parent bin: Vesicle trafficking > endocytic trafficking > ubiquitylated cargo adaptation

Genes assigned to this bin (10):
LOC117833361, LOC117834055, LOC117837511, LOC117848333, LOC117849619, LOC117851580, LOC117852560, LOC117857331, LOC117857923, LOC117861180
